One subsystem of EMBL GEMs Tetrasphaera jenkinsii Ben 74, a genome-scale metabolic model of Tetrasphaera jenkinsii Ben 74: 3 reactions and 5 genes.
The model file names no subsystems; reactions are grouped by the subsystem or pathway that their identifiers have in BiGG, VMH, KEGG or MetaCyc, so a group may be only a fragment of its pathway.

1. Acyl-CoA dehydrogenase (butanoyl-CoA), EC 1.3.99.2
   Crotonoyl-CoA + H+ + Nicotinamide adenine dinucleotide - reduced -> Butanoyl-CoA + Nicotinamide adenine dinucleotide  (cytosol)
   Genes: WP_048545538.1 or WP_048545963.1 or WP_048549195.1

2. Acyl-CoA dehydrogenase (hexanoyl-CoA), EC 1.3.1.44
   H+ + Trans-Hex-2-enoyl-CoA + Nicotinamide adenine dinucleotide - reduced -> Hexanoyl-CoA (n-C6:0CoA) + Nicotinamide adenine dinucleotide  (cytosol)
   Genes: WP_048545538.1 or WP_048549195.1

3. Fatty acid  CoA ligase  tetradecanoate
   ATP + Coenzyme A + Tetradecanoate (n-C14:0) -> AMP + Diphosphate + Tetradecanoyl-CoA (n-C14:0CoA)  (cytosol)
   Genes: WP_048544298.1 or WP_048548191.1

Genes: WP_048545538.1, WP_048545963.1, WP_048549195.1, WP_048544298.1, WP_048548191.1

Subsystem: Fatty Acid Degradation